Menaquinone biosynthesis in Thioclava dalianensis

Class: Quinol/quinone metabolism. Proteins placed by automatic annotation (unreviewed entries).

Sub-pathway: menaquinol from 1,4-dihydroxy-2-naphthoate
Step 2 of 2: demethylmenaquinone methyltransferase (EC 2.1.1.163); 2-methoxy-6-polyprenyl-1,4-benzoquinol methylase (EC 2.1.1.201). Genes: ubiE (DL1_17745, A0A074TFE0)
  a 2-demethylmenaquinol + S-adenosyl-L-methionine = a menaquinol + S-adenosyl-L-homocysteine + H(+) [RHEA:42640]
  a 2-methoxy-6-(all-trans-polyprenyl)benzene-1,4-diol + S-adenosyl-L-methionine = a 5-methoxy-2-methyl-3-(all-trans-polyprenyl)benzene-1,4-diol + S-adenosyl-L-homocysteine + H(+) [RHEA:28286]
